Urate degradation in Nothoprocta perdicaria

Class: Purine metabolism. Proteins placed by automatic annotation (unreviewed entries).

Sub-pathway: (S)-allantoin from urate
Step 1 of 3: factor independent urate hydroxylase (EC 1.7.3.3). Genes: LOC112946255 (A0A8C6YMU4)
  urate + O2 + H2O = 5-hydroxyisourate + H2O2 [RHEA:21368]
